Glycosylphosphatidylinositol-anchor biosynthesis in Todus mexicanus

Class: Glycolipid biosynthesis. Proteins placed by automatic annotation (unreviewed entries).

Member: phosphatidylinositol N-acetylglucosaminyltransferase (EC 2.4.1.198). Genes: Piga (TODMEX_R01834, A0A851DBE6)
  a 1,2-diacyl-sn-glycero-3-phospho-(1D-myo-inositol) + UDP-N-acetyl-alpha-D-glucosamine = a 6-(N-acetyl-alpha-D-glucosaminyl)-1-(1,2-diacyl-sn-glycero-3-phospho)-1D-myo-inositol + UDP + H(+) [RHEA:14789]
Other members. Genes: Pigw (TODMEX_R06230, A0A851D8T7), Pigx (TODMEX_R02625, A0A851DD14), Pigu (TODMEX_R08605, A0A851DD32), Pigp (TODMEX_R05874, A0A851DJP3), Pigs (TODMEX_R07090, A0A851DJW9), Pigl (TODMEX_R04003, A0A851DM06), Pigc (TODMEX_R07567, A0A851DN22), Pigo (TODMEX_R00441, A0A851DP46), Pigm (TODMEX_R08586, A0A851DPF0), Pigf (TODMEX_R07561, A0A851DSH9)
